Vitamins and Cofactor Biosynthesis in Hymenobacter sedentarius DG5B
Subsystem of EMBL GEMs Hymenobacter sedentarius DG5B, a genome-scale metabolic model of Hymenobacter sedentarius DG5B. It holds 7 reactions and 5 genes.
The model file names no subsystems; reactions are grouped by the subsystem or pathway that their identifiers have in BiGG, VMH, KEGG or MetaCyc, so a group may be only a fragment of its pathway.

reaction | equation | compartment | EC | gene rule | PMID
Acyl Carrier Protein Synthase | CoA + H2O → 2 H+ + Pantetheine 4'-phosphate + Adenosine 3',5'-bisphosphate | cytosol | 3.6.1.- | WP_068188677.1 | -
Oxygen Independent coproporphyrinogen-III oxidase | 2 S-Adenosyl-L-methionine + Coproporphyrinogen III + 2 NADPH + 2 Ferredoxin (oxidized form 4:2) → 2 CO2 + 2 5'-Deoxyadenosine + 2 H+ + 2 L-Methionine + 2 NADP+ + Protoporphyrinogen IX + 2 Ferredoxin (reduced form 4:2) | cytosol | - | WP_068189918.1 | -
Protoporphyrinogen oxidase (anaerobic, FAD) | 3 FAD + Protoporphyrinogen IX → 3 FADH2 + Protoporphyrin | cytosol | - | WP_068193384.1 | -
Hydroxymethylpyrimidine kinase (CTP) | 4-Amino-5-hydroxymethyl-2-methylpyrimidine + CTP → 4-Amino-2-methyl-5-phosphomethylpyrimidine + CDP + H+ | cytosol | - | WP_068191258.1 | -
Hydroxymethylpyrimidine kinase (UTP) | 4-Amino-5-hydroxymethyl-2-methylpyrimidine + UTP → 4-Amino-2-methyl-5-phosphomethylpyrimidine + H+ + UDP | cytosol | - | WP_068191258.1 | -
Hydroxymethylpyrimidine kinase (GTP) | 4-Amino-5-hydroxymethyl-2-methylpyrimidine + GTP → 4-Amino-2-methyl-5-phosphomethylpyrimidine + GDP + H+ | cytosol | - | WP_068191258.1 | -
Phosphopantothenate-cysteine ligase | D-4'-Phosphopantothenate + CTP + L-Cysteine → N-((R)-4-Phosphopantothenoyl)-L-cysteine + CDP + H+ + Phosphate | cytosol | 6.3.2.5 | WP_068197725.1 | -